# Protein modification > phosphorylation > CAMK protein kinase superfamily > SNF1-related protein kinase (SnRK2)

Organism: Magnolia biondii
Source: MapMan bin assignment (PLAZA 5.0)

Genes assigned to this bin (4):
- MBI16_g19911_MAGBIO
- MBI05_g05608_MAGBIO
- MBI16_g24704_MAGBIO
- MBI04_g38563_MAGBIO

Identifier: 18.4.5.2
Parent bin: Protein modification > phosphorylation > CAMK protein kinase superfamily
